Organism: Noviluteimonas gilva. Proteins placed by automatic annotation (unreviewed entries).

Member: 4-hydroxybenzoate polyprenyltransferase (EC 2.5.1.39). Genes: ubiA (GN331_02940, A0A7C9HKX2)
  all-trans-octaprenyl diphosphate + 4-hydroxybenzoate = 4-hydroxy-3-(all-trans-octaprenyl)benzoate + diphosphate [RHEA:27782]
Member: 2-methoxy-6-polyprenyl-1,4-benzoquinol methylase (EC 2.1.1.201); demethylmenaquinone methyltransferase (EC 2.1.1.163). Genes: ubiE (GN331_04350, A0A7C9HL46)
  a 2-methoxy-6-(all-trans-polyprenyl)benzene-1,4-diol + S-adenosyl-L-methionine = a 5-methoxy-2-methyl-3-(all-trans-polyprenyl)benzene-1,4-diol + S-adenosyl-L-homocysteine + H(+) [RHEA:28286]
  a 2-demethylmenaquinol + S-adenosyl-L-methionine = a menaquinol + S-adenosyl-L-homocysteine + H(+) [RHEA:42640]
Member: 3-demethylubiquinol 3-O-methyltransferase (EC 2.1.1.64); 2-polyprenyl-6-hydroxyphenol methylase (EC 2.1.1.222). Genes: ubiG (GN331_08715, A0A7C9LXA8)
  a 3-demethylubiquinol + S-adenosyl-L-methionine = a ubiquinol + S-adenosyl-L-homocysteine + H(+) [RHEA:44380]
  a 3-(all-trans-polyprenyl)benzene-1,2-diol + S-adenosyl-L-methionine = a 2-methoxy-6-(all-trans-polyprenyl)phenol + S-adenosyl-L-homocysteine + H(+) [RHEA:31411]
Member: 3-demethoxyubiquinol 3-hydroxylase (EC 1.14.99.60). Genes: coq7 (GN331_05705, A0A7C9M2Z3)
  a 5-methoxy-2-methyl-3-(all-trans-polyprenyl)benzene-1,4-diol + AH2 + O2 = a 3-demethylubiquinol + A + H2O [RHEA:50908]
Other members. Genes: ubiH (GN331_06555, A0A7C9HLQ6), GN331_06560 (A0A7C9HRW2), ubiK (GN331_02350, A0A7C9HTP6), ubiJ (GN331_02465, A0A7C9LFI3), ubiB (GN331_02460, A0A7C9LGB4)

Pathway: ubiquinone biosynthesis (cofactor biosynthesis) in Noviluteimonas gilva.
